MapMan bin: Amino acid metabolism > degradation > branched-chain amino acid
Species: Gossypium hirsutum
Database: MapMan bin assignment (PLAZA 5.0)
Identifier: 4.2.7
Parent bin: Amino acid metabolism > degradation
Child terms with annotated genes: Amino acid metabolism > degradation > branched-chain amino acid > branched-chain aminotransferase (BCAT) (16); Amino acid metabolism > degradation > branched-chain amino acid > branched-chain alpha-keto acid dehydrogenase complex (11); Amino acid metabolism > degradation > branched-chain amino acid > isovaleryl-CoA-dehydrogenase (IVDH) (2); Amino acid metabolism > degradation > branched-chain amino acid > 3-hydroxyisobutyryl-CoA hydrolase (CHY) (7); Amino acid metabolism > degradation > branched-chain amino acid > leucine (10); Amino acid metabolism > degradation > branched-chain amino acid > valine (7); Amino acid metabolism > degradation > branched-chain amino acid > isoleucine (1); Amino acid metabolism > degradation > branched-chain amino acid > acyl-CoA dehydrogenase oxidation (6)

Amino acid metabolism > degradation > branched-chain amino acid > branched-chain aminotransferase (BCAT) (16):
- Gohir.D02G087650
- Gohir.A05G212900
- Gohir.A12G073933
- Gohir.A01G180000
- Gohir.A06G027100
- Gohir.D01G170800
- Gohir.D12G077901
- Gohir.D05G216300
- Gohir.A02G079800
- Gohir.D05G266000
- Gohir.A05G263700
- Gohir.D01G170500
- Gohir.A01G179600
- Gohir.D06G024400
- Gohir.A11G211200
- Gohir.D11G211900

Amino acid metabolism > degradation > branched-chain amino acid > branched-chain alpha-keto acid dehydrogenase complex (11):
Gohir.A05G383600, Gohir.D09G238600, Gohir.A05G000800, Gohir.D05G241600, Gohir.A02G056500, Gohir.D05G001100, Gohir.D02G061700, Gohir.D02G075700, Gohir.D04G031700, Gohir.A02G069000, Gohir.A09G237700

Amino acid metabolism > degradation > branched-chain amino acid > isovaleryl-CoA-dehydrogenase (IVDH) (2):
Gohir.A09G106300, Gohir.D09G103000

Amino acid metabolism > degradation > branched-chain amino acid > 3-hydroxyisobutyryl-CoA hydrolase (CHY) (7):
Gohir.A05G059500 Gohir.A07G032800 Gohir.A08G089500 Gohir.A11G077600 Gohir.D05G061700 Gohir.D07G036100 Gohir.D08G100700

Amino acid metabolism > degradation > branched-chain amino acid > leucine (10):
- Gohir.A07G121400
- Gohir.A08G064900
- Gohir.A11G306500
- Gohir.A12G023600
- Gohir.A12G214000
- Gohir.D07G125700
- Gohir.D08G073400
- Gohir.D11G322000
- Gohir.D12G024200
- Gohir.D12G216600

Amino acid metabolism > degradation > branched-chain amino acid > valine (7):
Gohir.A03G178100, Gohir.A03G178200, Gohir.A10G088300, Gohir.D02G105500, Gohir.D02G201800, Gohir.D02G201900, Gohir.D10G099600

Amino acid metabolism > degradation > branched-chain amino acid > isoleucine (1):
- Gohir.D02G105500

Amino acid metabolism > degradation > branched-chain amino acid > acyl-CoA dehydrogenase oxidation (6):
Gohir.D01G063700 Gohir.D10G127600 Gohir.D09G057800 Gohir.A09G058300 Gohir.A10G139200 Gohir.A01G076200
